# Protein translocation > mitochondrion > inner mitochondrion membrane TIM translocation system > component Tim23

Organism: Saccharum spontaneum
Source: MapMan bin assignment (PLAZA 5.0)

Genes assigned to this bin (9):
Sspon.04G0006480-2C Sspon.01G0000840-1A Sspon.04G0006480-1T Sspon.04G0006480-3D Sspon.01G0000840-1P Sspon.01G0000840-2C Sspon.01G0044470-1B Sspon.01G0000840-3D Sspon.04G0006480-1A

Identifier: 23.2.3.5
Parent bin: Protein translocation > mitochondrion > inner mitochondrion membrane TIM translocation system
